Dimethylallyl diphosphate biosynthesis in Collinsella acetigenes

Class: Isoprenoid biosynthesis. Proteins placed by automatic annotation (unreviewed entries).

Sub-pathway: dimethylallyl diphosphate from (2E)-4-hydroxy-3-methylbutenyl diphosphate
Step 1 of 1: 4-hydroxy-3-methylbut-2-enyl diphosphate reductase (EC 1.17.7.4). Genes: ispH (HF320_04675, A0A7X9YHM2)
  dimethylallyl diphosphate + 2 oxidized [2Fe-2S]-[ferredoxin] + H2O = (2E)-4-hydroxy-3-methylbut-2-enyl diphosphate + 2 reduced [2Fe-2S]-[ferredoxin] + 2 H(+) [RHEA:24825]
  isopentenyl diphosphate + 2 oxidized [2Fe-2S]-[ferredoxin] + H2O = (2E)-4-hydroxy-3-methylbut-2-enyl diphosphate + 2 reduced [2Fe-2S]-[ferredoxin] + 2 H(+) [RHEA:24488]
